# Coenzyme metabolism > prenylquinone biosynthesis > ubiquinone biosynthesis

Organism: Brassica napus
Source: MapMan bin assignment (PLAZA 5.0)

Coenzyme metabolism > prenylquinone biosynthesis > ubiquinone biosynthesis > 4-hydroxybenzoate:polyprenyl diphosphate transferase (COQ2) (6):
A01p14960, A03p54630, A08p21950, C01p18750, C03p80510, C07p52950

Coenzyme metabolism > prenylquinone biosynthesis > ubiquinone biosynthesis > hexaprenyldihydroxybenzoate O-methyltransferase (COQ3) (2):
- A04p23610
- C04p60040

Coenzyme metabolism > prenylquinone biosynthesis > ubiquinone biosynthesis > C-methyltransferase (COQ5) (6):
- A03p12900
- C03p15050
- A02p08610
- A10p14730
- C02p14380
- C09p49140

Coenzyme metabolism > prenylquinone biosynthesis > ubiquinone biosynthesis > hydroxylase (COQ6) (3):
C07p13070, C09p75660, A07p08370

Identifier: 7.8.3
Parent bin: Coenzyme metabolism > prenylquinone biosynthesis
Child terms with annotated genes: Coenzyme metabolism > prenylquinone biosynthesis > ubiquinone biosynthesis > 4-hydroxybenzoate:polyprenyl diphosphate transferase (COQ2) (6); Coenzyme metabolism > prenylquinone biosynthesis > ubiquinone biosynthesis > hexaprenyldihydroxybenzoate O-methyltransferase (COQ3) (2); Coenzyme metabolism > prenylquinone biosynthesis > ubiquinone biosynthesis > C-methyltransferase (COQ5) (6); Coenzyme metabolism > prenylquinone biosynthesis > ubiquinone biosynthesis > hydroxylase (COQ6) (3)
